D-alanine biosynthesis in Ferrimonas marina

Class: Amino-acid biosynthesis. Proteins placed by automatic annotation (unreviewed entries).

Sub-pathway: D-alanine from L-alanine
Step 1 of 1: alanine racemase (EC 5.1.1.1). Genes: SAMN02745129_3272 (A0A1M5X6E1)
  L-alanine = D-alanine [RHEA:20249]
